Acetyl-CoA biosynthesis in Streptomyces diacarni

Class: Metabolic intermediate biosynthesis. Proteins placed by automatic annotation (unreviewed entries).

Sub-pathway: acetyl-CoA from acetate
Step 1 of 2: acetate kinase (EC 2.7.2.1). Genes: ackA (DTL70_23710, A0A367EQQ7)
  acetate + ATP = acetyl phosphate + ADP [RHEA:11352]
Step 2 of 2: phosphate acetyltransferase (EC 2.3.1.8). Genes: DTL70_23715 (A0A367ENQ8)
  acetyl-CoA + phosphate = acetyl phosphate + CoA [RHEA:19521]
